Peptidoglycan biosynthesis in Aquicella siphonis

Class: Cell wall biogenesis. Proteins placed by automatic annotation (unreviewed entries).

Member: D-alanine--D-alanine ligase (EC 6.3.2.4). Genes: ddlA (AQUSIP_22700, A0A5E4PKT9)
  2 D-alanine + ATP = D-alanyl-D-alanine + ADP + phosphate + H(+) [RHEA:11224]
Member: UDP-N-acetylmuramate dehydrogenase (EC 1.3.1.98). Genes: murB (AQUSIP_16530, A0A5E4PIY6)
  UDP-N-acetyl-alpha-D-muramate + NADP(+) = UDP-N-acetyl-3-O-(1-carboxyvinyl)-alpha-D-glucosamine + NADPH + H(+) [RHEA:12248]
Member: glutamate racemase (EC 5.1.1.3). Genes: racE (AQUSIP_20410, A0A5E4PKG2)
  L-glutamate = D-glutamate [RHEA:12813]
Member: UDP-N-acetylmuramoyl-L-alanine--D-glutamate ligase (EC 6.3.2.9). Genes: murD (AQUSIP_16570, A0A5E4PJ68)
  UDP-N-acetyl-alpha-D-muramoyl-L-alanine + D-glutamate + ATP = UDP-N-acetyl-alpha-D-muramoyl-L-alanyl-D-glutamate + ADP + phosphate + H(+) [RHEA:16429]
Member: UDP-N-acetylglucosamine 1-carboxyvinyltransferase (EC 2.5.1.7). Genes: murA (AQUSIP_05520, A0A5E4PEK3)
  phosphoenolpyruvate + UDP-N-acetyl-alpha-D-glucosamine = UDP-N-acetyl-3-O-(1-carboxyvinyl)-alpha-D-glucosamine + phosphate [RHEA:18681]
Member: UDP-N-acetylmuramate--L-alanine ligase (EC 6.3.2.8). Genes: murC (AQUSIP_16540, A0A5E4PIV2)
  UDP-N-acetyl-alpha-D-muramate + L-alanine + ATP = UDP-N-acetyl-alpha-D-muramoyl-L-alanine + ADP + phosphate + H(+) [RHEA:23372]
Member: UDP-N-acetylmuramoyl-L-alanyl-D-glutamate--2,6-diaminopimelate ligase (EC 6.3.2.13). Genes: murE (AQUSIP_16590, A0A5E4PIR9)
  UDP-N-acetyl-alpha-D-muramoyl-L-alanyl-D-glutamate + meso-2,6-diaminopimelate + ATP = UDP-N-acetyl-alpha-D-muramoyl-L-alanyl-gamma-D-glutamyl-meso-2,6-diaminopimelate + ADP + phosphate + H(+) [RHEA:23676]
Member: peptidoglycan glycosyltransferase (EC 2.4.99.28). Genes: ftsW (AQUSIP_16560, A0A5E4PIE6), mrdB (AQUSIP_15230, A0A5E4PIF5), mrcA (AQUSIP_19860, A0A5E4PK27), pbpF (AQUSIP_25740, A0A5E4PLJ2)
  [GlcNAc-(1->4)-Mur2Ac(oyl-L-Ala-gamma-D-Glu-L-Lys-D-Ala-D-Ala)](n)-di-trans,octa-cis-undecaprenyl diphosphate + beta-D-GlcNAc-(1->4)-Mur2Ac(oyl-L-Ala-gamma-D-Glu-L-Lys-D-Ala-D-Ala)-di-trans,octa-cis-undecaprenyl diphosphate = [GlcNAc-(1->4)-Mur2Ac(oyl-L-Ala-gamma-D-Glu-L-Lys-D-Ala-D-Ala)](n+1)-di-trans,octa-cis-undecaprenyl diphosphate + di-trans,octa-cis-undecaprenyl diphosphate + H(+) [RHEA:23708]
Member: UDP-N-acetylmuramoyl-tripeptide--D-alanyl-D-alanine ligase (EC 6.3.2.10). Genes: murF (AQUSIP_18450, A0A5E4PHP4)
  D-alanyl-D-alanine + UDP-N-acetyl-alpha-D-muramoyl-L-alanyl-gamma-D-glutamyl-meso-2,6-diaminopimelate + ATP = UDP-N-acetyl-alpha-D-muramoyl-L-alanyl-gamma-D-glutamyl-meso-2,6-diaminopimeloyl-D-alanyl-D-alanine + ADP + phosphate + H(+) [RHEA:28374]
Member: phospho-N-acetylmuramoyl-pentapeptide-transferase (EC 2.7.8.13). Genes: mraY (AQUSIP_16580, A0A5E4PIT9)
  UDP-N-acetyl-alpha-D-muramoyl-L-alanyl-gamma-D-glutamyl-meso-2,6-diaminopimeloyl-D-alanyl-D-alanine + di-trans,octa-cis-undecaprenyl phosphate = di-trans,octa-cis-undecaprenyl diphospho-N-acetyl-alpha-D-muramoyl-L-alanyl-D-glutamyl-meso-2,6-diaminopimeloyl-D-alanyl-D-alanine + UMP [RHEA:28386]
Member: undecaprenyldiphospho-muramoylpentapeptide beta-N-acetylglucosaminyltransferase (EC 2.4.1.227). Genes: murG (AQUSIP_16550, A0A5E4PHF5)
  di-trans,octa-cis-undecaprenyl diphospho-N-acetyl-alpha-D-muramoyl-L-alanyl-D-glutamyl-meso-2,6-diaminopimeloyl-D-alanyl-D-alanine + UDP-N-acetyl-alpha-D-glucosamine = di-trans,octa-cis-undecaprenyl diphospho-[N-acetyl-alpha-D-glucosaminyl-(1->4)]-N-acetyl-alpha-D-muramoyl-L-alanyl-D-glutamyl-meso-2,6-diaminopimeloyl-D-alanyl-D-alanine + UDP + H(+) [RHEA:31227]
Other members. Genes: ynhG (AQUSIP_00020, A0A5E4PCY8), murJ (AQUSIP_04760, A0A5E4PE00), ykuD (AQUSIP_13410, A0A5E4PGF1), AQUSIP_08770 (A0A5E4PGJ7), AQUSIP_09770 (A0A5E4PGV3), AQUSIP_10560 (A0A5E4PH26), ftsI (AQUSIP_16600, A0A5E4PH67), dacC (AQUSIP_18170, A0A5E4PHW6), mrdA (AQUSIP_15220, A0A5E4PIU3), AQUSIP_17400 (A0A5E4PJ12), AQUSIP_22850 (A0A5E4PKA6), AQUSIP_24540 (A0A5E4PL70)
